Subunit: EIF4E2
Organism: Homo sapiens

Predicted complexes listed under this subunit:
- EIF4E2, GIGYF1, HELZ, EIF4ENIF1 [hu.MAP2]
- EIF4E2, GIGYF1, TARS1, EIF4ENIF1 [hu.MAP3]
- EIF4E2, GIGYF1, EIF4ENIF1 [hu.MAP2, hu.MAP3]